Organism: Iningainema tapete BLCC-T55. Proteins placed by automatic annotation (unreviewed entries).

Member: phosphatidylglycerol--prolipoprotein diacylglyceryl transferase (EC 2.5.1.145). Genes: lgt (ICL16_03660, A0A8J6XGE4)
  L-cysteinyl-[prolipoprotein] + a 1,2-diacyl-sn-glycero-3-phospho-(1'-sn-glycerol) = an S-1,2-diacyl-sn-glyceryl-L-cysteinyl-[prolipoprotein] + sn-glycerol 1-phosphate + H(+) [RHEA:56712]

Pathway: lipoprotein biosynthesis (diacylglyceryl transfer) (protein modification) in Iningainema tapete BLCC-T55.
